IMP biosynthesis via de novo pathway in Algoriphagus aquimarinus

Class: Purine metabolism. Proteins placed by automatic annotation (unreviewed entries).

Sub-pathway: IMP from 5-formamido-1-(5-phospho-D-ribosyl)imidazole-4-carboxamide
Step 1 of 1: IMP cyclohydrolase (EC 3.5.4.10); phosphoribosylaminoimidazolecarboxamide formyltransferase (EC 2.1.2.3). Genes: purH (SAMN04489723_106180, A0A1I0ZN35)
  IMP + H2O = 5-formamido-1-(5-phospho-D-ribosyl)imidazole-4-carboxamide [RHEA:18445]
  (6R)-10-formyltetrahydrofolate + 5-amino-1-(5-phospho-beta-D-ribosyl)imidazole-4-carboxamide = 5-formamido-1-(5-phospho-D-ribosyl)imidazole-4-carboxamide + (6S)-5,6,7,8-tetrahydrofolate [RHEA:22192]

Sub-pathway: N(1)-(5-phospho-D-ribosyl)glycinamide from 5-phospho-alpha-D-ribose 1-diphosphate
Step 2 of 2: phosphoribosylamine--glycine ligase (EC 6.3.4.13). Genes: purD (SAMN04489723_10690, A0A1I0ZHR9)
  5-phospho-beta-D-ribosylamine + glycine + ATP = N(1)-(5-phospho-beta-D-ribosyl)glycinamide + ADP + phosphate + H(+) [RHEA:17453]

Sub-pathway: N(2)-formyl-N(1)-(5-phospho-D-ribosyl)glycinamide from N(1)-(5-phospho-D-ribosyl)glycinamide (10-formyl THF route)
Step 1 of 1: phosphoribosylglycinamide formyltransferase 1 (EC 2.1.2.2). Genes: SAMN04489723_11655 (A0A1I1BQD3)
  N(1)-(5-phospho-beta-D-ribosyl)glycinamide + (6R)-10-formyltetrahydrofolate = N(2)-formyl-N(1)-(5-phospho-beta-D-ribosyl)glycinamide + (6S)-5,6,7,8-tetrahydrofolate + H(+) [RHEA:15053]

Sub-pathway: 5-amino-1-(5-phospho-D-ribosyl)imidazole from N(2)-formyl-N(1)-(5-phospho-D-ribosyl)glycinamide
Step 1 of 2: phosphoribosylformylglycinamidine synthase (EC 6.3.5.3). Genes: purL (SAMN04489723_11838, A0A1I1BUN6)
  N(2)-formyl-N(1)-(5-phospho-beta-D-ribosyl)glycinamide + L-glutamine + ATP + H2O = 2-formamido-N(1)-(5-O-phospho-beta-D-ribosyl)acetamidine + L-glutamate + ADP + phosphate + H(+) [RHEA:17129]
Step 2 of 2: phosphoribosylformylglycinamidine cyclo-ligase (EC 6.3.3.1). Genes: SAMN04489723_102279 (A0A1I0WS95)
  2-formamido-N(1)-(5-O-phospho-beta-D-ribosyl)acetamidine + ATP = 5-amino-1-(5-phospho-beta-D-ribosyl)imidazole + ADP + phosphate + H(+) [RHEA:23032]

Sub-pathway: 5-amino-1-(5-phospho-D-ribosyl)imidazole-4-carboxylate from 5-amino-1-(5-phospho-D-ribosyl)imidazole (N5-CAIR route)
Step 1 of 2: 5-(carboxyamino)imidazole ribonucleotide synthase (EC 6.3.4.18). Genes: purK (SAMN04489723_11564, A0A1I1BT28)
  5-amino-1-(5-phospho-beta-D-ribosyl)imidazole + hydrogencarbonate + ATP = 5-carboxyamino-1-(5-phospho-D-ribosyl)imidazole + ADP + phosphate + 2 H(+) [RHEA:19317]
Step 2 of 2: 5-(carboxyamino)imidazole ribonucleotide mutase (EC 5.4.99.18). Genes: purE (SAMN04489723_11563, A0A1I1BMC8)
  5-carboxyamino-1-(5-phospho-D-ribosyl)imidazole + H(+) = 5-amino-1-(5-phospho-D-ribosyl)imidazole-4-carboxylate [RHEA:13193]

Sub-pathway: 5-amino-1-(5-phospho-D-ribosyl)imidazole-4-carboxamide from 5-amino-1-(5-phospho-D-ribosyl)imidazole-4-carboxylate
Step 1 of 2: phosphoribosylaminoimidazolesuccinocarboxamide synthase (EC 6.3.2.6). Genes: purC (SAMN04489723_108107, A0A1I1AGB4)
  5-amino-1-(5-phospho-D-ribosyl)imidazole-4-carboxylate + L-aspartate + ATP = (2S)-2-[5-amino-1-(5-phospho-beta-D-ribosyl)imidazole-4-carboxamido]succinate + ADP + phosphate + 2 H(+) [RHEA:22628]
Step 2 of 2: adenylosuccinate lyase (EC 4.3.2.2). Genes: SAMN04489723_105245 (A0A1I0Z3P4)
  N(6)-(1,2-dicarboxyethyl)-AMP = fumarate + AMP [RHEA:16853]
  (2S)-2-[5-amino-1-(5-phospho-beta-D-ribosyl)imidazole-4-carboxamido]succinate = 5-amino-1-(5-phospho-beta-D-ribosyl)imidazole-4-carboxamide + fumarate [RHEA:23920]

Sub-pathway: formate from 10-formyl-5,6,7,8-tetrahydrofolate
Step 1 of 1: formyltetrahydrofolate deformylase (EC 3.5.1.10). Genes: purU (SAMN04489723_101206, A0A1I0VI77)
  (6R)-10-formyltetrahydrofolate + H2O = (6S)-5,6,7,8-tetrahydrofolate + formate + H(+) [RHEA:19833]
